Cytoskeleton organisation > microfilament network > actin polymerisation > SCAR/WAVE ARP2/3-activating complex > component SCAR
Durio zibethinus, MapMan bin assignment (PLAZA 5.0)

Identifier: 20.2.2.2.4
Parent bin: Cytoskeleton organisation > microfilament network > actin polymerisation > SCAR/WAVE ARP2/3-activating complex

Genes assigned to this bin (5):
- Duzib093G2159
- Duzib160G0037
- Duzib192G0422
- Duzib106G1043
- Duzib235G0736
